A KEGG organism pathway
Organism: Peromyscus maniculatus bairdii (prairie deer mouse) (Eukaryotes > Animals > Mammals > Rodents)
Derived from the reference map by orthology, which does not show that the pathway is active here.
Only part of this genome's gene assignments is listed here.

Interactions and regulation (reference wiring, genes placed by orthology):
- Key: -> activation, -| inhibition, => induced expression, =| repressed expression, --- binding, -+- dissociation, ..> indirect effect, -/- lost interaction, ... state change.
- Saccharin sodium anhydrous/Acesulfame potassium (NF)/Cyclamate -> the complex of Tas1r3 + Tas1r2
- the complex of Tas1r3 + Tas1r2 -> Gnat3
- Gnat3 -> Plcb3 group (Plcb3, Plcb2, Plcb4, Plcb1); Pde1a/Pde1b/Pde1c
- Plcb3 group -> D-myo-Inositol 1,4,5-trisphosphate
- Sucrose/D-Fructose/D-Glucose -> the complex of Tas1r3 + Tas1r2
- D-Phenylalanine/D-Alanine/D-Serine -> the complex of Tas1r3 + Tas1r2
- Adcy4/Adcy6/Adcy8 -> 3',5'-Cyclic AMP
- 3',5'-Cyclic AMP -> Prkaca/Prkacb
- Tas1r2 --- Tas1r3
- Calcium cation -> Trpm5
- GMP -> Grm1/Grm4; Tas1r3
- Tas1r3 -> Gnat3
- IMP -> Grm1/Grm4; Tas1r3
- L-Glutamate -> Grm1/Grm4; Tas1r3
- Acetylcholine -> Chrm3
- ATP -> P2rx2; P2rx3; P2ry1; P2ry4
- 4-Aminobutanoate -> Gabbr1/Gabbr2; Gabra3 group (Gabra3, Gabra5, Gabra2, Gabra6, Gabra1, Gabra4)
- Serotonin -> Htr1d group (Htr1d, Htr1f, Htr1a, Htr1b)
- Serotonin -> Htr3b/Htr3a (binding/association)

Genes:
- Entpd2 (102928825): adenosinetriphosphatase [K01509; EC 3.6.1.-]
- Chrm3 (102922162): muscarinic acetylcholine receptor M3 [K04131]
- Htr1d (102918580): 5-hydroxytryptamine receptor 1 [K04153]
- Htr1f (102920229): 5-hydroxytryptamine receptor 1 [K04153]
- Htr1a (102922897): 5-hydroxytryptamine receptor 1 [K04153]
- Htr1b (102928028): 5-hydroxytryptamine receptor 1 [K04153]
- P2ry1 (102909652): P2Y purinoceptor 1 [K04270]
- P2ry4 (102915373): P2Y purinoceptor 4 [K04271]
- Cacna1a (102908012): voltage-dependent calcium channel P/Q type alpha-1A [K04344]
- Prkaca (102906259): (RefSeq) cAMP-dependent protein kinase catalytic subunit alpha isoform X1 [K04345; EC 2.7.11.11]
- Prkacb (102911827): (RefSeq) cAMP-dependent protein kinase catalytic subunit beta isoform X1 [K04345; EC 2.7.11.11]
- Grm1 (102923103): metabotropic glutamate receptor 1 isoform X1 [K04603]
- Grm4 (102916604): metabotropic glutamate receptor 4 [K04607]
- Gabbr1 (102916084): gamma-aminobutyric acid type B receptor [K04615]
- Gabbr2 (102919237): gamma-aminobutyric acid type B receptor [K04615]
- Tas1r2 (102914850): taste receptor type 1 member 2 [K04625]
- Tas1r3 (102922940): taste receptor type 1 member 3 [K04626]
- Htr3b (102910870): 5-hydroxytryptamine receptor 3 [K04819]
- Htr3a (102911186): 5-hydroxytryptamine receptor 3 [K04819]
- Scnn1a (102908606): amiloride-sensitive sodium channel subunit alpha [K04824]
- Scnn1b (102927021): amiloride-sensitive sodium channel subunit beta [K04825]
- Scnn1g (102926723): amiloride-sensitive sodium channel subunit gamma [K04827]
- Asic2 (102917800): acid-sensing ion channel 2 [K04828]
- 102919368: voltage-gated sodium channel type II alpha [K04834]
- Scn3a (102919673): voltage-gated sodium channel type III alpha [K04836]
- Scn9a (102917232): voltage-gated sodium channel type IX alpha [K04841]
- Cacna1c (102912159): voltage-dependent calcium channel L type alpha-1C [K04850]
- Kcnk5 (102912691): potassium channel subfamily K member 5 [K04916]
- Hcn4 (102925527): hyperpolarization activated cyclic nucleotide-gated potassium channel 4 [K04957]
- Trpm5 (102903792): transient receptor potential cation channel subfamily M member 5 [K04980]
- Gabra3 (102909023): gamma-aminobutyric acid receptor subunit alpha [K05175]
- Gabra5 (102912631): gamma-aminobutyric acid receptor subunit alpha [K05175]
- Gabra2 (102914124): gamma-aminobutyric acid receptor subunit alpha [K05175]
- Gabra6 (102914169): gamma-aminobutyric acid receptor subunit alpha [K05175]
- Gabra1 (102915004): gamma-aminobutyric acid receptor subunit alpha [K05175]
- Gabra4 (102915053): gamma-aminobutyric acid receptor subunit alpha [K05175]
- P2rx2 (102913832): P2X purinoceptor 2 [K05216]
- P2rx3 (102911326): P2X purinoceptor 3 [K05217]
- Plcb3 (102908345): phosphatidylinositol phospholipase C, beta [K05858; EC 3.1.4.11]
- Plcb2 (102920318): phosphatidylinositol phospholipase C, beta [K05858; EC 3.1.4.11]
- Plcb4 (102921461): phosphatidylinositol phospholipase C, beta [K05858; EC 3.1.4.11]
- Plcb1 (102921769): phosphatidylinositol phospholipase C, beta [K05858; EC 3.1.4.11]
- Adcy4 (102916432): adenylate cyclase 4 [K08044; EC 4.6.1.1]
- Adcy6 (102911359): adenylate cyclase 6 [K08046; EC 4.6.1.1]
- Adcy8 (102916089): adenylate cyclase 8 [K08048; EC 4.6.1.1]
- Tas2r38 (102902884): taste receptor type 2 member 38 [K08474]
- Tas2r41 (102904332): taste receptor type 2 member 41 [K08474]
- Pde1a (102917935): calcium/calmodulin-dependent 3',5'-cyclic nucleotide phosphodiesterase [K13755; EC 3.1.4.17]
- Pde1b (102924325): calcium/calmodulin-dependent 3',5'-cyclic nucleotide phosphodiesterase [K13755; EC 3.1.4.17]
- Pde1c (102927108): calcium/calmodulin-dependent 3',5'-cyclic nucleotide phosphodiesterase [K13755; EC 3.1.4.17]
- Gnat3 (102926663): guanine nucleotide-binding protein G(t) subunit alpha 3 [K19729]

This pathway is Taste transduction - Peromyscus maniculatus bairdii (prairie deer mouse).
KEGG pathway pmav04742
Class: Organismal Systems > Sensory system
